Organism: Punica granatum
Source: MapMan bin assignment (PLAZA 5.0)

Genes assigned to this bin (1):
- PGR102G2524

MapMan bin: Cell cycle organisation > germline development > gamete fusion > gamete fusion factor (DMP8-9)
Identifier: 13.7.2.2
Parent bin: Cell cycle organisation > germline development > gamete fusion
